Protein lipoylation via endogenous pathway in Brevibacterium luteolum

Class: Protein modification. Proteins placed by automatic annotation (unreviewed entries).

Sub-pathway: protein N(6)-(lipoyl)lysine from octanoyl-[acyl-carrier-protein]
Step 1 of 2: lipoyl(octanoyl) transferase (EC 2.3.1.181). Genes: lipB (CJ198_01160, A0A2N6PKH6)
  octanoyl-[ACP] + L-lysyl-[protein] = N(6)-octanoyl-L-lysyl-[protein] + holo-[ACP] + H(+) [RHEA:17665]
